# Rabgap1
Organism: Mus musculus (translated from human by orthology)
Evidence: text mining, prediction, high-throughput screens or automatic expansion of pathway diagrams; not curated as such by hand
Identifier: A2AWA9
Protein name: Rab GTPase-activating protein 1

Text-mined or predicted regulation:
- Hif1a (Hypoxia-inducible factor 1-alpha) regulates transcription of Rabgap1 [PAZAR, DoRothEA confidence D; PMID 21447827]
- Transcription factors without a cited paper, each regulates transcription of Rabgap1: Cebpa, Ctcf, E2f1, Egr1, Esr1, Ets1, Fos, Foxa1, Gata2, Gata3, Hnf4a, Sox2, Spi1, Stat1, Tal1, Znf263 [PAZAR, DoRothEA confidence D]; Lef1, Mbd1, Zfp384 [ReMap, DoRothEA confidence D]